One subsystem of Gut microbiome atlas model msp_2015, a genome-scale metabolic model of unclassified Phascolarctobacterium (metagenomic species pangenome msp_2015): 18 reactions.
The model file names no subsystems; reactions are grouped by the subsystem or pathway that their identifiers have in BiGG, VMH, KEGG or MetaCyc, so a group may be only a fragment of its pathway.

1. L-Arginine carboxy-lyase, EC 4.1.1.19
   L-Arginine + H+ → CO2 + Agmatine  (cytosol)

2. Agmatine iminohydrolase, EC 3.5.3.12
   H2O + Agmatine → NH3 + N-Carbamoylputrescine  (cytosol)

3. N-Carbamoylputrescine amidohydrolase, EC 3.5.1.53
   H2O + 2 H+ + N-Carbamoylputrescine → CO2 + NH3 + Putrescine  (cytosol)

4. putrescine:2-oxoglutarate aminotransferase, EC 2.6.1.29, 2.6.1.82
   2-Oxoglutarate + Putrescine ⇌ L-Glutamate + 4-Aminobutanal  (cytosol)

5. Acetyl-CoA:L-glutamate N-acetyltransferase, EC 2.3.1.1
   Acetyl-CoA + L-Glutamate → CoA + H+ + N-Acetyl-L-glutamate  (cytosol)

6. N2-Acetyl-L-ornithine:L-glutamate N-acetyltransferase, EC 2.3.1.35
   L-Glutamate + N-Acetylornithine ⇌ Ornithine + N-Acetyl-L-glutamate  (cytosol)

7. L-Ornithine carboxy-lyase, EC 4.1.1.17
   Ornithine + H+ → CO2 + Putrescine  (cytosol)

8. Carbamoyl-phosphate:L-ornithine carbamoyltransferase, EC 2.1.3.3
   Ornithine + Carbamoylphosphate → Phosphate + 2 H+ + Citrulline  (cytosol)

9. ATP:N-acetyl-L-glutamate 5-phosphotransferase, EC 2.7.2.8
   ATP + H+ + N-Acetyl-L-glutamate ⇌ ADP + n-acetylglutamyl-phosphate  (cytosol)

10. N-Acetyl-L-glutamate-5-semialdehyde:NADP+ 5-oxidoreductase, EC 1.2.1.38
   NADP + Phosphate + 2-Acetamido-5-oxopentanoate ⇌ NADPH + n-acetylglutamyl-phosphate  (cytosol)

11. L-Proline:NAD+ 5-oxidoreductase, EC 1.5.1.2
   NAD + L-Proline ⇌ NADH + H+ + 1-Pyrroline-5-carboxylate  (cytosol)

12. L-Proline:NADP+ 5-oxidoreductase, EC 1.5.1.2
   NADP + L-Proline ⇌ NADPH + H+ + 1-Pyrroline-5-carboxylate  (cytosol)

13. Creatinine amidohydrolase, EC 3.5.2.10
   H2O + Creatinine → Creatine  (cytosol)

14. N-Methylimidazolidine-2,4-dione amidohydrolase (ATP-hydrolysing), EC 3.5.2.14
   2 H2O + ATP + N-Methylhydantoin → ADP + Phosphate + 2 H+ + N-Carbamoylsarcosine  (cytosol)

15. trans-4-Hydroxy-L-proline:NAD+ 5-oxidoreductase, EC 1.5.1.2, 1.5.1.12
   NAD + trans-4-Hydroxy-L-proline ⇌ NADH + H+ + 3-Hydroxy-L-1-pyrroline-5-carboxylate  (cytosol)

16. trans-4-Hydroxy-L-proline:NADP+ 5-oxidoreductase, EC 1.5.1.2, 1.5.1.12
   NADP + trans-4-Hydroxy-L-proline ⇌ NADPH + H+ + 3-Hydroxy-L-1-pyrroline-5-carboxylate  (cytosol)

17. L-Glutamate-5-semialdehyde:NADP+ 5-oxidoreductase (phosphorylationg), EC 1.2.1.41
   NADP + Phosphate + L-Glutamate5-semialdehyde ⇌ NADPH + L-Glutamyl 5-phosphate  (cytosol)

18. D-Aspartate:2-oxoglutarate aminotransferase, EC 2.6.1.21
   D-Aspartate + 4-Hydroxy-2-oxoglutarate ⇌ Oxaloacetate + 4-Hydroxy-L-glutamate  (cytosol)

Subsystem: Arginine and proline metabolism